# One carbon pool by folate - Flavobacteriaceae bacterium AU392
KEGG pathway fbq00670
Organism: Flavobacteriaceae bacterium AU392 (Prokaryotes > Bacteria > Bacteroidota > unclassified Flavobacteriaceae)
The steps and any description are KEGG's general ones. This genome's genes are matched to them by orthology.
Class: Metabolism > Metabolism of cofactors and vitamins

C1-unit interconversion, prokaryotes (module M00140, complete in this genome)
1. Tetrahydrofolate <=> 5,10-Methylenetetrahydrofolate. 5,10-Methylenetetrahydrofolate + Glycine + H2O <=> Tetrahydrofolate + L-Serine (R00945, EC 2.1.2.1). Catalysed by glycine hydroxymethyltransferase: D1817_11685.
2. 5,10-Methylenetetrahydrofolate <=> 5,10-Methenyltetrahydrofolate. 5,10-Methylenetetrahydrofolate + NADP+ <=> 5,10-Methenyltetrahydrofolate + NADPH (R01220, EC 1.5.1.5). Catalysed by methylenetetrahydrofolate dehydrogenase (NADP+) / methenyltetrahydrofolate cyclohydrolase: D1817_13890.
3. 5,10-Methenyltetrahydrofolate <=> 10-Formyltetrahydrofolate. 5,10-Methenyltetrahydrofolate + H2O <=> 10-Formyltetrahydrofolate + H+ (R01655, EC 3.5.4.9). Catalysed by methylenetetrahydrofolate dehydrogenase (NADP+) / methenyltetrahydrofolate cyclohydrolase: D1817_13890.
4. 10-Formyltetrahydrofolate <=> Tetrahydrofolate. Tetrahydrofolate + Formate + ATP <=> ADP + Orthophosphate + 10-Formyltetrahydrofolate (R00943, EC 6.3.4.3). Catalysed by formate--tetrahydrofolate ligase: D1817_15290.

Methionine degradation (module M00035, partly present)
1. L-Methionine => S-Adenosyl-L-methionine. Orthophosphate + Diphosphate + S-Adenosyl-L-methionine <=> ATP + L-Methionine + H2O (R00177, EC 2.5.1.6). Catalysed by S-adenosylmethionine synthetase: D1817_03780.
2. S-Adenosyl-L-methionine => S-Adenosyl-L-homocysteine. Reaction R04858. No gene is listed for this step.
3. S-Adenosyl-L-homocysteine => L-Homocysteine. S-Adenosyl-L-homocysteine + H2O <=> Adenosine + L-Homocysteine (R00192, EC 3.13.2.1). Catalysed by adenosylhomocysteinase: D1817_00500.
4. L-Serine + L-Homocysteine => L-Cystathionine. L-Serine + L-Homocysteine <=> L-Cystathionine + H2O (R01290, EC 4.2.1.22). Catalysed by cystathionine beta-synthase: D1817_05790, D1817_08505.

Further reactions
* L-Cystathionine => L-Cysteine. L-Cystathionine + H2O <=> L-Cysteine + Ammonia + 2-Oxobutanoate (R01001, EC 4.4.1.1). Catalysed by cystathionine gamma-lyase / homocysteine desulfhydrase: D1817_07655.
* 5-Methyltetrahydrofolate <=> Tetrahydrofolate. 5-Methyltetrahydrofolate + L-Homocysteine <=> Tetrahydrofolate + L-Methionine (R00946, EC 2.1.1.13). Catalysed by 5-methyltetrahydrofolate--homocysteine methyltransferase: D1817_03860, metH (D1817_03865).
* Tetrahydrofolate <=> 5,10-Methylenetetrahydrofolate. [Protein]-S8-aminomethyldihydrolipoyllysine + Tetrahydrofolate <=> Dihydrolipoylprotein + 5,10-Methylenetetrahydrofolate + Ammonia (R04125, EC 2.1.2.10). Catalysed by glycine cleavage system T protein (aminomethyltransferase): gcvT (D1817_09785).
* 5,10-Methylenetetrahydrofolate <=> Dihydrofolate. dUMP + 5,10-Methylenetetrahydrofolate <=> Dihydrofolate + dTMP (R02101, EC 2.1.1.45). Catalysed by thymidylate synthase: D1817_03655.
* Dihydrofolate <=> Tetrahydrofolate. Tetrahydrofolate + NAD+ <=> Dihydrofolate + NADH + H+ (R00936, EC 1.5.1.3). Catalysed by dihydrofolate reductase: D1817_03645.
* Dihydrofolate <=> Tetrahydrofolate. Tetrahydrofolate + NADP+ <=> Dihydrofolate + NADPH + H+ (R00939, EC 1.5.1.3). Catalysed by dihydrofolate reductase: D1817_03645.
* 5,10-Methylenetetrahydrofolate => 5-Methyltetrahydrofolate. 5-Methyltetrahydrofolate + NAD+ <=> 5,10-Methylenetetrahydrofolate + NADH + H+ (R07168, EC 1.5.1.54). Catalysed by methylenetetrahydrofolate reductase (NADH): metF (D1817_03870).
* 5,10-Methenyltetrahydrofolate => Folinic acid. Folinic acid <=> 5,10-Methenyltetrahydrofolate + H2O (R02300, EC 2.1.2.10). Catalysed by glycine cleavage system T protein (aminomethyltransferase): gcvT.
* Folinic acid => 5,10-Methenyltetrahydrofolate. ATP + Folinic acid + H+ <=> ADP + Orthophosphate + 5,10-Methenyltetrahydrofolate (R02301, EC 6.3.3.2). Catalysed by 5-formyltetrahydrofolate cyclo-ligase: D1817_02625.
* 5,10-Methenyltetrahydrofolate => Tetrahydrofolate. 5'-Phosphoribosylglycinamide + 5,10-Methenyltetrahydrofolate + H2O <=> 5'-Phosphoribosyl-N-formylglycinamide + Tetrahydrofolate (R04326, EC 2.1.2.2). Catalysed by phosphoribosylglycinamide formyltransferase 1: D1817_02180.
* 10-Formyltetrahydrofolate <=> Tetrahydrofolate. 10-Formyltetrahydrofolate + 5'-Phosphoribosylglycinamide <=> Tetrahydrofolate + 5'-Phosphoribosyl-N-formylglycinamide (R04325, EC 2.1.2.2). Catalysed by phosphoribosylglycinamide formyltransferase 1: D1817_02180.
* 10-Formyltetrahydrofolate <=> Tetrahydrofolate. 10-Formyltetrahydrofolate + 1-(5'-Phosphoribosyl)-5-amino-4-imidazolecarboxamide <=> Tetrahydrofolate + 1-(5'-Phosphoribosyl)-5-formamido-4-imidazolecarboxamide (R04560, EC 2.1.2.3). Catalysed by phosphoribosylaminoimidazolecarboxamide formyltransferase / IMP cyclohydrolase: purH (D1817_04020).
* Folate => Tetrahydrofolate. Tetrahydrofolate + 2 NAD+ <=> Folate + 2 NADH + 2 H+ (R00937, EC 1.5.1.3). Catalysed by dihydrofolate reductase: D1817_03645.
* Folate => Tetrahydrofolate. Tetrahydrofolate + 2 NADP+ <=> Folate + 2 NADPH + 2 H+ (R00940, EC 1.5.1.3). Catalysed by dihydrofolate reductase: D1817_03645.
* Folate <=> Dihydrofolate. Dihydrofolate + NAD+ <=> Folate + NADH + H+ (R02235, EC 1.5.1.3). Catalysed by dihydrofolate reductase: D1817_03645.
* Folate <=> Dihydrofolate. Dihydrofolate + NADP+ <=> Folate + NADPH + H+ (R02236, EC 1.5.1.3). Catalysed by dihydrofolate reductase: D1817_03645.

Other genes on the map
* gcvP (D1817_04620): glycine dehydrogenase (aminomethyl-transferring) [K00281; EC 1.4.4.2]
* lpdA (D1817_07970): dihydrolipoyl dehydrogenase [K00382; EC 1.8.1.4]
* lpdA (D1817_10055): dihydrolipoyl dehydrogenase [K00382; EC 1.8.1.4]
* gcvH (D1817_03280): glycine cleavage system protein GcvH [K02437]

Modules complete in this genome
* C1-unit interconversion, prokaryotes (M00140)
* Glycine cleavage system (M00621)
